# IgSF CAM signaling - Muntiacus reevesi (Reeves' muntjac)
KEGG pathway mree04517
Organism: Muntiacus reevesi (Reeves' muntjac) (Eukaryotes > Animals > Mammals > Artiodactyla)
Genes are placed on KEGG's reference pathway by orthology. The organism may not use every step.

Interactions and regulation (reference wiring, genes placed by orthology)
NRCAM binds NRCAM.
NRCAM activates PLXNA3 group (PLXNA3, PLXNA1, PLXNA2, PLXNA4), ANK2/ANK3, EZR/136159251 [EZR] and KCNQ2/KCNQ3.
ANK2/ANK3 binds SPTBN4 group (SPTBN4, SPTBN1, SPTBN5, SPTAN1, SPTBN2).
EZR/136159251 [EZR] binds ACTG1/ACTB.
F11R binds F11R.
F11R activates AFDN, RAPGEF6/RAPGEF2, the complex of PARD3 + PARD6B/PARD6A/PARD6G + PRKCI and TJP2.
RAPGEF6/RAPGEF2 activates RAP1A/RAP1B.
AFDN activates RAP1A/RAP1B.
NFASC binds NRCAM.
CNTN1/CNTN2 binds NRCAM.
GLDN binds NRCAM.
NTN1 binds DCC.
DCC activates PTK2, NCK1, PAK1 and PLCG1/PLCG2.
PTK2 activates FYN/SRC.
FYN/SRC activates RHOA.
PLCG1/PLCG2 activates D-myo-Inositol 1,4,5-trisphosphate.
PAK1 activates CDC42 and RAC1.
NCK1 activates CDC42 and RAC1.
NTN1 binds the complex of UNC5C group (UNC5C, UNC5B, UNC5A, UNC5D) + DCC.
The complex of UNC5C group + DCC activates PTPN11/136169108 [PTPN11].
SRC activates the complex of UNC5C group + DCC by phosphorylation.
PTK2 activates the complex of UNC5C group + DCC by phosphorylation.
ITGA5/ITGB3 binds F11R.
ITGAL/ITGB2 binds F11R.
JAM2/JAM3 binds JAM2.
JAM2 activates the complex of PARD3 + PARD6B/PARD6A/PARD6G + PRKCI and TJP2.
ITGA4/ITGB1 binds JAM2.
JAM2/JAM3 binds JAM3.
JAM3 activates the complex of PARD3 + PARD6B/PARD6A/PARD6G + PRKCI and TJP2.
CXADR binds JAM3.
ITGAM/ITGB2 binds JAM3.
L1CAM binds L1CAM.
L1CAM activates KDR, FGFR1, the complex of NRP1 + PLXNA3 group, ANK2/ANK3 and EZR/136159251 [EZR].
CNTN1/CNTN2 binds L1CAM.
GLDN binds NFASC.
NFASC activates ANK2/ANK3, EZR/136159251 [EZR] and SCN8A.
SLIT1/SLIT2 binds ROBO1/ROBO2.
ROBO1/ROBO2 activates ABL1.
ROBO1/ROBO2 inhibits AKT1/AKT2/AKT3.
ABL1 inhibits CTNNB1 by phosphorylation.
CTNNB1 binds CDH2.
AKT1/AKT2/AKT3 inhibits GSK3B by phosphorylation.
GSK3B inhibits CTNNB1 by phosphorylation.
ROBO3 activates ROBO1/ROBO2.
ITGAX/ITGB2 binds JAM3.
ITGA5/ITGB3 binds JAM3.
IGSF5 binds IGSF5.
IGSF5 activates MAGI1.
JAML/JAM3 binds CXADR.
CXADR activates MPDZ, MAGI1 and RAPGEF6.
MAGI1 activates RAP1A/RAP1B.
RAPGEF6 activates RAP1A/RAP1B.
CXADR binds CXADR.
NRCAM binds NFASC.
The complex of CNTNAP1 + CNTN1 binds NFASC.
SLIT2 binds ROBO2.
ROBO2 inhibits NCK1.
NCK1 activates the complex of WASL + PAK6 group (PAK6, PAK1, PAK2, PAK3, PAK5).
The complex of WASL + PAK6 group activates ACTG1/ACTB.
NPHS1 activates NCK1.
ESAM binds ESAM.
ESAM activates MAGI1.
CLMP binds CLMP.
JAML binds JAML.
CXADR binds JAML.
CNTN1 binds CNTN1.
CNTN1 activates EPB41L1/EPB41L2/EPB41L3 and FYN.
EPB41L1/EPB41L2/EPB41L3 binds SPTAN1/SPTBN2.
NFASC binds CNTN1.
L1CAM binds CNTN1.
NRCAM binds CNTN1.
PTPRZ1 binds CNTN1.
CNTN2 binds CNTN2.
CNTN2 activates EPB41L1/EPB41L2/EPB41L3, KCNA1 group (KCNA1, KCNA2, KCNA4, KCNA6) and LYN.
CNTNAP1 activates CNTN1.
SLIT2 binds the complex of ROBO1 + ROBO4.
The complex of ROBO1 + ROBO4 activates UNC5C group, CDC42, PXN and GIT1.
UNC5C group inhibits KDR.
GIT1 inhibits ARF6.
ARF6 activates RAC1.
PXN inhibits ARF6.
CDC42 activates BAIAP2.
BAIAP2 indirectly activates ACTG1/ACTB.
ITGA4/ITGB1 binds JAML.
PTPRD/PTPRF/PTPRS binds PTPRD/PTPRF/PTPRS.
PTPRD/PTPRF/PTPRS activates PPFIA3 group (PPFIA3, PPFIA2, PPFIA1, PPFIA4, 136147278 [PPFIA]), the complex of CASKIN2/CASKIN1 + CASK and TRIO.
PPFIA3 group activates ERC1, RIMS1, GIT1 and GRIP2/GRIP1.
TRIO activates RHOA and RAC1.
LRRC4B binds PTPRD/PTPRF/PTPRS.
LRRC4C binds PTPRF.
NCAM2/NCAM1 binds CNTN2.
L1CAM binds CNTN2.
NRCAM binds CNTN2.
APP binds CNTN2.
PTPRZ1 binds CNTN2.
CNTNAP2 activates CNTN2.
NPHS1 binds NPHS1.
NPHS1 activates CD2AP and the complex of PARD3 + PARD6B/PARD6A/PARD6G + PRKCI.
NCK1 indirectly activates WASL.
WASL indirectly activates ARPC5L group (ARPC5L, ARPC5, ARPC4, ARPC3, ARPC1A, ARPC1B, ACTR3, ACTR3B, ACTR2, ARPC2, 136167031 [ARPC5]).
ARPC5L group activates ACTG1/ACTB.
CD2AP indirectly activates NPHS2.
NPHS2 activates TRPC6 and ACTG1/ACTB.
MAGI1/MAGI2 activates ACTG1/ACTB.
NTRK3 binds PTPRS.
PTPRS activates CTNNB1 by dephosphorylation.
CTNNB1 binds CDH1.
SLITRK1 group (SLITRK1, SLITRK5, SLITRK6, SLITRK2) binds PTPRS.
IL1RAPL1/IL1RAPL2 binds PTPRD.
PTPRD activates MTSS1/MTSS2.
IL1RAP binds PTPRD.
NLGN2 group (NLGN2, NLGN3, NLGN4X, NLGN1) binds PTPRD.
MPZ binds MPZ.
MPZ activates 136144904 [PMP2], PMP22 and MBP.
FGA/FGB/FGG binds 136155719 [ICAM1]/136166450 [ICAM1].
136155719 [ICAM1]/136166450 [ICAM1] indirectly activates PRKCA/PRKCB/PRKCG via Calcium cation.
136155719 [ICAM1]/136166450 [ICAM1] indirectly activates RHOA/RAC1.
136155719 [ICAM1]/136166450 [ICAM1] activates MSN group (MSN, RDX, EZR, 136159251 [EZR]) and ACTN4/ACTN1.
RHOA/RAC1 indirectly activates PTK2, BCAR1, PXN and MYLK4 group (MYLK4, MYLK2, MYLK3, MYLK).
RHOA/RAC1 activates MSN group and ACTN4/ACTN1.
ACTN4/ACTN1 binds ACTG1/ACTB.
MSN group binds ACTG1/ACTB.
PRKCA/PRKCB/PRKCG indirectly activates MAPK13 group (MAPK13, MAPK14, MAPK11, MAPK12), MAPK10/MAPK9/MAPK8 and MAPK1/MAPK3.
ITGAM/ITGB2 binds 136155719 [ICAM1]/136166450 [ICAM1].
ITGAL/ITGB2 binds 136155719 [ICAM1]/136166450 [ICAM1] and ICAM3.
ICAM3 activates MSN group and ACTN4/ACTN1.
SLITRK1/SLITRK3/SLITRK2 binds PTPRD.
NECTIN3/NECTIN1/NECTIN4 binds NECTIN1.
NECTIN1 activates AFDN.
AFDN activates LMO7, SSX2IP, ACTN4/ACTN1, SORBS1, VCL and CDC42.
SSX2IP activates ACTG1/ACTB.
LMO7 activates ACTG1/ACTB.
ACTN4/ACTN1 activates ACTG1/ACTB.
CDC42 indirectly activates IQGAP1.
RAP1A/RAP1B indirectly activates IQGAP1.
SORBS1 activates ACTG1/ACTB.
VCL activates ACTG1/ACTB.
CD96 binds NECTIN1.
NECTIN3/NECTIN2 binds NECTIN2.
NECTIN2 activates AFDN.
TIGIT binds NECTIN2.
GD1b/D-Galactosyl-N-acetyl-D-galactosaminyl-(N-acetylneuraminyl)-D-galactosyl-D-glucosylceramide/N-Acetylneuraminyl-D-galactosyl-N-acetyl-D-galactosaminyl-(N-acetylneuraminyl)-D-galactosyl-D-glucosylceramide binds MAG.
MAG activates TUBAL3 group (TUBAL3, TUBB2B, TUBB, TUBB2A, TUBB4A, TUBB1, TUBB4B, TUBB6, 136145967 [TUBA], 136163205 [TUBA], 136164894 [TUBA], 136167160 [TUBA], 136167161 [TUBA], 136167162 [TUBA], 136167164 [TUBA], 136173682 [TUBA], 136157441 [TUBB], 136164548 [TUBB]) and DYNLL1 group (DYNLL1, DYNLL2, 136154565 [DYNLL], 136163447 [DYNLL]).
136166581 [CLEC4L_M] binds ICAM3.
SLAMF1 binds SLAMF1.
SLAMF1 activates SH2D1A, SH2D1B, PTPN6/PTPN11/136169108 [PTPN11], INPP5D and CSK.
SH2D1A activates FYN/LCK.
FYN/LCK activates PRKCQ and INPP5D by phosphorylation.
INPP5D indirectly activates DOK2.
DOK2 indirectly activates RASA1.
SH2D1B activates FYN.
FYN activates PLCG1/PLCG2 by phosphorylation.
PLCG1/PLCG2 indirectly activates Calcium cation.
PLCG1/PLCG2 indirectly activates MAPK1/MAPK3.
CD244 binds CD48.
CD48 activates SH2D1A, SH2D1B, PTPN6/PTPN11/136169108 [PTPN11], INPP5D and CSK.
NECTIN3 group (NECTIN3, PVR, NECTIN1, NECTIN2, NECTIN4) binds NECTIN3.
NECTIN3 activates AFDN.
TIGIT binds NECTIN3.
NECTIN1/NECTIN4 binds NECTIN4.
NECTIN4 activates AFDN.
CADM4 group (CADM4, CADM1, CADM2, CADM3, NECTIN1) binds CADM3.
CADM3 activates CASK, MPP3/PALS2 and EPB41L1/EPB41L2/EPB41L3.
MPP3/PALS2 indirectly activates ACTG1/ACTB.
CASK indirectly activates ACTG1/ACTB.
EPB41L1/EPB41L2/EPB41L3 indirectly activates ACTG1/ACTB.
CADM1 group (CADM1, CADM2, NECTIN3, CADM3) binds CADM1.
CADM1 activates CASK, MPP3/PALS2 and EPB41L1/EPB41L2/EPB41L3.
CD2 binds CD48.
136176798 [LY9] binds 136176798 [LY9].
136176798 [LY9] activates SH2D1A, SH2D1B, PTPN6/PTPN11/136169108 [PTPN11], INPP5D and CSK.
CD48 binds CD244.
CD244 activates SH2D1A, SH2D1B, PTPN6/PTPN11/136169108 [PTPN11], INPP5D and CSK.
CD84 binds CD84.
CD84 activates SH2D1A, SH2D1B, PTPN6/PTPN11/136169108 [PTPN11], INPP5D and CSK.
SLAMF6 binds SLAMF6.
SLAMF6 activates SH2D1A, SH2D1B, PTPN6/PTPN11/136169108 [PTPN11], INPP5D and CSK.
SLAMF7 binds SLAMF7.
SLAMF7 activates SH2D1A, SH2D1B, PTPN6/PTPN11/136169108 [PTPN11], INPP5D and CSK.
CRTAM binds CADM1.
GRB2 activates LCP2.
GRB2 indirectly activates PIK3R1 group (PIK3R1, PIK3R3, PIK3R2, PIK3CD, PIK3CB, PIK3CA).
PIK3R1 group indirectly activates AKT1/AKT2/AKT3.
AKT1/AKT2/AKT3 inhibits FOXO1 by phosphorylation.
LCP2 indirectly activates VAV3/VAV2/VAV1.
VAV3/VAV2/VAV1 indirectly activates PLCG1/PLCG2.
CD80 binds CD28.
CD28 activates PIK3R1 group and GRB2.
PIK3R1 group indirectly activates PDPK1.
PDPK1 indirectly activates AKT1/AKT2/AKT3.
CD86 binds CD28.
NECTIN3/PVR/NECTIN2 binds TIGIT.
TIGIT activates GRB2.
GRB2 activates INPP5D.
INPP5D indirectly inhibits MAP2K1/MAP2K2, PIK3R1 group and TRAF6.
PVR/NECTIN1 binds CD96.
CD96 activates GRB2.

Genes
MYLK4 (136151533): myosin-light-chain kinase [K00907; EC 2.7.11.18]
MYLK2 (136159496): myosin-light-chain kinase [K00907; EC 2.7.11.18]
MYLK3 (136160951): myosin-light-chain kinase [K00907; EC 2.7.11.18]
MYLK (136173662): myosin-light-chain kinase [K00907; EC 2.7.11.18]
PIK3CD (136168397): phosphatidylinositol-4,5-bisphosphate 3-kinase catalytic subunit alpha/beta/delta [K00922; EC 2.7.1.153]
PIK3CB (136173277): phosphatidylinositol-4,5-bisphosphate 3-kinase catalytic subunit alpha/beta/delta [K00922; EC 2.7.1.153]
PIK3CA (136173768): phosphatidylinositol-4,5-bisphosphate 3-kinase catalytic subunit alpha/beta/delta [K00922; EC 2.7.1.153]
PLCG1 (136159600): phosphatidylinositol phospholipase C, gamma-1 [K01116; EC 3.1.4.11]
CTNNB1 (136166600): catenin beta 1 [K02105]
PIK3R1 (136146704): phosphoinositide-3-kinase regulatory subunit alpha/beta/delta [K02649]
PIK3R3 (136152603): phosphoinositide-3-kinase regulatory subunit alpha/beta/delta [K02649]
PIK3R2 (136155561): phosphoinositide-3-kinase regulatory subunit alpha/beta/delta [K02649]
PRKCA (136150080): classical protein kinase C alpha type [K02677; EC 2.7.11.13]
GSK3B (136173713): glycogen synthase kinase 3 beta [K03083; EC 2.7.11.26]
INPP5D (136164905): phosphatidylinositol-3,4,5-trisphosphate 5-phosphatase 1 [K03084; EC 3.1.3.86]
TRAF6 (136174235): TNF receptor-associated factor 6 [K03175; EC 2.3.2.27]
FGA (136145983): (RefSeq) fibrinogen alpha chain [K03903]
FGB (136145711): (RefSeq) fibrinogen beta chain [K03904]
FGG (136145897): (RefSeq) fibrinogen gamma chain isoform X1 [K03905]
PARD3 (136159160): partitioning defective protein 3 [K04237]
RASA1 (136143839): Ras GTPase-activating protein 1 [K04352]
RAP1A (136147565): Ras-related protein Rap-1A [K04353]
FGFR1 (136176884): fibroblast growth factor receptor 1 [K04362; EC 2.7.10.1]
GRB2 (136149081): growth factor receptor-bound protein 2 [K04364]
MAP2K1 (136172493): mitogen-activated protein kinase kinase 1 [K04368; EC 2.7.12.2]
MAP2K2 (136155856): mitogen-activated protein kinase kinase 2 [K04369; EC 2.7.12.2]
MAPK1 (136145840): (RefSeq) mitogen-activated protein kinase 1 isoform X1 [K04371; EC 2.7.11.24]
MAPK3 (136160648): (RefSeq) mitogen-activated protein kinase 3 [K04371; EC 2.7.11.24]
RAC1 (136160297): (RefSeq) ras-related C3 botulinum toxin substrate 1 isoform X1 [K04392]
CDC42 (136164685): (RefSeq) cell division control protein 42 homolog [K04393]
PAK1 (136169452): p21-activated kinase 1 [K04409; EC 2.7.11.1]
PAK2 (136173100): p21-activated kinase 2 [K04410; EC 2.7.11.1]
MAPK10 (136152807): mitogen-activated protein kinase 8/9/10 (c-Jun N-terminal kinase) [K04440; EC 2.7.11.24]
MAPK9 (136155485): mitogen-activated protein kinase 8/9/10 (c-Jun N-terminal kinase) [K04440; EC 2.7.11.24]
MAPK8 (136159918): mitogen-activated protein kinase 8/9/10 (c-Jun N-terminal kinase) [K04440; EC 2.7.11.24]
MAPK13 (136151288): p38 MAP kinase [K04441; EC 2.7.11.24]
MAPK14 (136151773): p38 MAP kinase [K04441; EC 2.7.11.24]
MAPK11 (136160594): p38 MAP kinase [K04441; EC 2.7.11.24]
MAPK12 (136175484): p38 MAP kinase [K04441; EC 2.7.11.24]
AKT1 (136147120): RAC serine/threonine-protein kinase [K04456; EC 2.7.11.1]
AKT2 (136161334): RAC serine/threonine-protein kinase [K04456; EC 2.7.11.1]
AKT3 (136168320): RAC serine/threonine-protein kinase [K04456; EC 2.7.11.1]
RHOA (136166831): (RefSeq) transforming protein RhoA [K04513]
APP (136152397): amyloid beta A4 protein [K04520]
IL1RAP (136173035): interleukin 1 receptor accessory protein [K04723]
SCN8A (136167117): voltage-gated sodium channel type VIII alpha [K04840]
KCNA1 (136160150): potassium voltage-gated channel Shaker-related subfamily A member 1 [K04874]
KCNA2 (136162922): potassium voltage-gated channel Shaker-related subfamily A member 2 [K04875]
KCNA4 (136174705): potassium voltage-gated channel Shaker-related subfamily A member 4 [K04877]
KCNA6 (136173144): potassium voltage-gated channel Shaker-related subfamily A member 6 [K04879]
KCNQ2 (136157903): potassium voltage-gated channel KQT-like subfamily member 2 [K04927]
KCNQ3 (136144922): potassium voltage-gated channel KQT-like subfamily member 3 [K04928]
TRPC6 (136174183): transient receptor potential cation channel subfamily C member 6 [K04969]
KDR (136152684): kinase insert domain protein receptor [K05098; EC 2.7.10.1]
NTRK3 (136146924): neurotrophic tyrosine kinase, receptor type 3 [K05101; EC 2.7.10.1]
IL1RAPL1 (136154382): interleukin 1 receptor accessory protein-like [K05170]
IL1RAPL2 (136154574): interleukin 1 receptor accessory protein-like [K05170]
CD80 (136173721): CD80 antigen [K05412]
CD86 (136173136): (RefSeq) T-lymphocyte activation antigen CD86 isoform X1 [K05413]
BAIAP2 (136150267): BAI1-associated protein 2 [K05627]
MAGI2 (136171074): atrophin-1 interacting protein 1 [K05629]
MAGI1 (136166696): atrophin-1 interacting protein 3 (BAI1-associated protein 1) [K05631]
CDH1 (136161108): cadherin 1, type 1, E-cadherin [K05689]
ACTG1 (136149337): (RefSeq) actin, cytoplasmic 2 [K05692]
ACTB (136160283): (RefSeq) actin, cytoplasmic 1 [K05692]
PTPRF (136153152): receptor-type tyrosine-protein phosphatase F [K05695; EC 3.1.3.48]
PTPN6 (136160056): tyrosine-protein phosphatase non-receptor type 6 [K05697; EC 3.1.3.48]
ACTN4 (136161305): (RefSeq) alpha-actinin-4 isoform X1 [K05699]
ACTN1 (136172389): (RefSeq) alpha-actinin-1 isoform X1 [K05699]
VCL (136159880): (RefSeq) vinculin isoform X1 [K05700]
AFDN (136165074): afadin [K05702]
FYN (136150648): tyrosine-protein kinase Fyn [K05703; EC 2.7.10.2]
SRC (136159577): tyrosine-protein kinase Src [K05704; EC 2.7.10.2]
ITGAL (136158544): (RefSeq) integrin alpha-L isoform X1 [K05718]
ITGB1 (136159163): (RefSeq) integrin beta-1 isoform X1 [K05719]
PTK2 (136144691): focal adhesion kinase 1 [K05725; EC 2.7.10.2]
BCAR1 (136160845): breast cancer anti-estrogen resistance 1 [K05726]
CSK (136147320): (RefSeq) tyrosine-protein kinase CSK [K05728; EC 2.7.10.4]
VAV3 (136148238): guanine nucleotide exchange factor VAV [K05730]
VAV2 (136163620): guanine nucleotide exchange factor VAV [K05730]
VAV1 (136166718): guanine nucleotide exchange factor VAV [K05730]
PAK3 (136154813): p21-activated kinase 3 [K05733; EC 2.7.11.1]
PAK6 (136171742): p21-activated kinase 6 [K05735; EC 2.7.11.1]
PAK5 (136157760): p21-activated kinase 5 [K05736; EC 2.7.11.1]
GIT1 (136150280): G protein-coupled receptor kinase interactor 1 [K05737]
ARPC5L (136163784): actin related protein 2/3 complex, subunit 5 [K05754]
136167031: actin related protein 2/3 complex, subunit 5 [K05754]
ARPC5 (136168559): actin related protein 2/3 complex, subunit 5 [K05754]
ARPC4 (136166643): actin related protein 2/3 complex, subunit 4 [K05755]
ARPC3 (136145521): actin related protein 2/3 complex, subunit 3 [K05756]
ARPC1A (136160321): actin related protein 2/3 complex, subunit 1A/1B [K05757]
ARPC1B (136160322): actin related protein 2/3 complex, subunit 1A/1B [K05757]
ARPC2 (136164926): actin related protein 2/3 complex, subunit 2 [K05758]
PXN (136145411): paxillin [K05760]
RDX (136174994): (RefSeq) radixin isoform X1 [K05762]
MSN (136153218): (RefSeq) moesin [K05763]
LYN (136144693): tyrosine-protein kinase Lyn [K05854; EC 2.7.10.2]
LCK (136163146): lymphocyte cell-specific protein tyrosine kinase [K05856; EC 2.7.10.2]
PLCG2 (136160877): phosphatidylinositol phospholipase C, gamma-2 [K05859; EC 3.1.4.11]
PRKCI (136173204): atypical protein kinase C iota type [K06069; EC 2.7.11.13]
NECTIN1 (136174642): poliovirus receptor-related protein 1 [K06081]
LMO7 (136144322): F-box protein 20 [K06084]
SSX2IP (136149610): synovial sarcoma, X breakpoint 2 interacting protein [K06085]
SORBS1 (136160002): sorbin and SH3 domain containing protein 1 [K06086]
F11R (136176791): junctional adhesion molecule 1 [K06089]
PARD6B (136159691): partitioning defective protein 6 [K06093]
PARD6A (136161079): partitioning defective protein 6 [K06093]
PARD6G (136167603): partitioning defective protein 6 [K06093]
MPDZ (136148650): multiple PDZ domain protein [K06095]
TJP2 (136148595): tight junction protein 2 [K06098]
CASK (136153398): calcium/calmodulin-dependent serine protein kinase [K06103; EC 2.7.11.1]
SPTAN1 (136163734): spectrin alpha, non-erythrocytic (fodrin) [K06114]
SPTBN4 (136158781): spectrin beta, non-erythrocytic 1/4/5 [K06115]
SPTBN1 (136164388): spectrin beta, non-erythrocytic 1/4/5 [K06115]
SPTBN5 (136172612): spectrin beta, non-erythrocytic 1/4/5 [K06115]
PDPK1 (136160449): 3-phosphoinositide dependent protein kinase-1 [K06276; EC 2.7.11.1]
CD2 (136162685): (RefSeq) T-cell surface antigen CD2 [K06449]
ITGAM (136160705): (RefSeq) integrin alpha-M [K06461]
ITGAX (136158550): integrin alpha X [K06462]
ITGB2 (136173078): (RefSeq) integrin beta-2 [K06464]
CD28 (136163254): CD28 antigen [K06470]
CD48 (136160972): (RefSeq) CD48 antigen [K06479]
ITGA4 (136165437): (RefSeq) integrin alpha-4 isoform X1 [K06483]
ITGA5 (136167065): (RefSeq) integrin alpha-5 [K06484]
ICAM3 (136155724): intercellular adhesion molecule 3 [K06486]
136155719: intercellular adhesion molecule 1 [K06490]
136166450: LOW QUALITY PROTEIN: intercellular adhesion molecule 1-like [K06490]
NCAM2 (136152309): (RefSeq) neural cell adhesion molecule 2 isoform X1 [K06491]
NCAM1 (136174425): (RefSeq) neural cell adhesion molecule 1 isoform X1 [K06491]
ITGB3 (136149124): (RefSeq) integrin beta-3 [K06493]
CD84 (136160989): CD84 antigen [K06511]
CD96 (136152376): CD96 antigen [K06517]
NECTIN2 (136161433): poliovirus receptor-related protein 2 [K06531]
SLAMF1 (136160976): signaling lymphocytic activation molecule family member 1 [K06536]
PVR (136161427): poliovirus receptor [K06539]
L1CAM (136153755): L1 cell adhesion molecule [K06550]
136166581: C-type lectin domain family 4 member L/M [K06563]
136176798: lymphocyte antigen 9 [K06570]
CD244 (136176805): natural killer cell receptor 2B4 [K06582]
NECTIN3 (136152266): poliovirus receptor-related protein 3 [K06592]
NECTIN4 (136160913): poliovirus receptor-related 4 [K06593]
ABL1 (136163693): abelson tyrosine-protein kinase 1 [K06619; EC 2.7.10.2]
NRP1 (136159162): neuropilin 1 [K06724]
SLAMF7 (136160967): SLAM family member 7 [K06733]
JAM2 (136152263): junctional adhesion molecule 2 [K06735]
CDH2 (136166293): cadherin 2, type 1, N-cadherin [K06736]
ROBO1 (136152286): roundabout, axon guidance receptor 1 [K06753]
ROBO2 (136152269): (RefSeq) roundabout homolog 2 isoform X1 [K06754]
ROBO3 (136169260): roundabout, axon guidance receptor 3 [K06755]
NRCAM (136170456): neuronal cell adhesion molecule [K06756]
NFASC (136169938): neurofascin [K06757]
CNTN1 (136166133): (RefSeq) contactin-1 [K06759]
CNTN2 (136169328): (RefSeq) contactin-2 [K06760]
DCC (136167402): deleted in colorectal carcinoma [K06765]
MPZ (136160896): myelin protein zero [K06770]
MAG (136161209): myelin associated glycoprotein [K06771]
PTPRD (136148252): receptor-type tyrosine-protein phosphatase delta [K06777; EC 3.1.3.48]
PTPRS (136155831): receptor-type tyrosine-protein phosphatase S [K06778; EC 3.1.3.48]
CADM3 (136161141): cell adhesion molecule 3 [K06780]
CADM1 (136174403): cell adhesion molecule 1 [K06781]
CADM2 (136152378): cell adhesion molecule 2 [K06782]
CADM4 (136161411): cell adhesion molecule 4 [K06783]
ROBO4 (136169528): roundabout, axon guidance receptor 4 [K06784]
JAM3 (136169566): junctional adhesion molecule 3 [K06785]
IGSF5 (136173252): junctional adhesion molecule 4 [K06786]
ESAM (136169522): endothelial cell adhesion molecule [K06787]
CXADR (136152498): coxsackievirus and adenovirus receptor [K06788]
CLMP (136176009): adipocyte-specific adhesion molecule [K06789]
PLXNA3 (136153935): plexin A [K06820]
PLXNA1 (136166976): plexin A [K06820]
PLXNA2 (136168616): plexin A [K06820]
PLXNA4 (136170588): plexin A [K06820]
SLIT1 (136158259): slit 1 [K06838]
SLIT2 (136147823): slit 2 [K06839]
NTN1 (136148995): netrin 1 [K06843]
FOXO1 (136144234): forkhead box protein O1 [K07201]
PTPN11 (136145444): tyrosine-protein phosphatase non-receptor type 11 [K07293; EC 3.1.3.48]
136169108: tyrosine-protein phosphatase non-receptor type 11 [K07293; EC 3.1.3.48]
LCP2 (136146379): lymphocyte cytosolic protein 2 [K07361]
NCK1 (136173756): NCK adaptor protein 1 [K07365]
136145967: tubulin alpha-3 chain [K07374]
TUBAL3 (136157845): (RefSeq) tubulin alpha chain-like 3 [K07374]
136163205: tubulin alpha-1D chain [K07374]
136164894: tubulin alpha-4A chain [K07374]
136167160: tubulin alpha-1A chain [K07374]
136167161: tubulin alpha-1C chain-like isoform X1 [K07374]
136167162: tubulin alpha-1C chain isoform X1 [K07374]
136167164: tubulin alpha-1B chain [K07374]
136173682: tubulin alpha-8 chain isoform X1 [K07374]
TUBB2B (136151400): (RefSeq) tubulin beta-2B chain [K07375]
TUBB (136151868): (RefSeq) tubulin beta chain [K07375]
TUBB2A (136151902): (RefSeq) tubulin beta-2A chain [K07375]
TUBB4A (136155800): (RefSeq) tubulin beta-4A chain [K07375]
TUBB1 (136157166): (RefSeq) tubulin beta-1 chain [K07375]
136157441: tubulin beta-3 chain [K07375]
TUBB4B (136163585): (RefSeq) tubulin beta-4B chain [K07375]
136164548: tubulin beta-4B chain-like isoform X1 [K07375]
TUBB6 (136166422): (RefSeq) tubulin beta-6 chain [K07375]
NLGN2 (136149597): neuroligin [K07378]
NLGN3 (136153483): neuroligin [K07378]
NLGN4X (136154061): neuroligin [K07378]
NLGN1 (136173469): neuroligin [K07378]
CNTNAP1 (136149494): contactin associated protein 1 [K07379]
CNTNAP2 (136170376): contactin associated protein-like 2 [K07380]
UNC5C (136147951): netrin receptor unc-5 [K07521]
UNC5B (136159836): netrin receptor unc-5 [K07521]
UNC5A (136167229): netrin receptor unc-5 [K07521]
UNC5D (136176777): netrin receptor unc-5 [K07521]
LRRC4C (136175055): netrin-G1 ligand [K07523]
RAP1B (136167232): (RefSeq) ras-related protein Rap-1b [K07836]
ARF6 (136171652): (RefSeq) ADP-ribosylation factor 6 [K07941]
SH2D1B (136160819): SH2 domain-containing protein 1B [K07989]
SH2D1A (136154294): SH2 domain-containing protein 1A [K07990]
136159251: ezrin [K08007]
EZR (136165105): (RefSeq) ezrin isoform X1 [K08007]
RAPGEF2 (136146160): Rap guanine nucleotide exchange factor 2 [K08018]
RAPGEF6 (136155923): Rap guanine nucleotide exchange factor 6 [K08020]
PTPRZ1 (136170331): receptor-type tyrosine-protein phosphatase zeta [K08114; EC 3.1.3.48]
TRIO (136146384): triple functional domain protein [K08810; EC 2.7.11.1]
ANK2 (136147955): ankyrin-2 [K09255]
ANK3 (136159787): ankyrin-3 [K09259]
MYH10 (136149608): (RefSeq) myosin-10 [K10352]
MYH11 (136160554): (RefSeq) myosin-11 isoform X1 [K10352]
MYH14 (136161565): (RefSeq) myosin-14 isoform X1 [K10352]
MYH9 (136170711): (RefSeq) myosin-9 [K10352]
DYNLL1 (136145641): dynein light chain 1, cytoplasmic [K10418]
DYNLL2 (136150302): dynein light chain 2, cytoplasmic [K10418]
136154565: dynein light chain 1, cytoplasmic-like [K10418]
136163447: dynein light chain 1, cytoplasmic-like [K10418]
MYL6B (136167341): (RefSeq) myosin light chain 6B [K12751]
MYL6 (136167342): (RefSeq) myosin light polypeptide 6 isoform X1 [K12751]
MYL9 (136159560): (RefSeq) myosin regulatory light polypeptide 9 [K12755]
136166386: myosin regulatory light polypeptide 9 isoform X1 [K12757]
136166387: myosin regulatory light chain 12B [K12757]
CD2AP (136151165): (RefSeq) CD2-associated protein [K13738]
RIMS1 (136150904): regulating synaptic membrane exocytosis protein 1 [K15291]
ERC1 (136173427): ELKS/RAB6-interacting/CAST family member 1 [K16072]
TIGIT (136173028): T-cell immunoreceptor with Ig and ITIM domains [K16350]
LRRC4B (136161574): netrin-G3 ligand [K16360]
CRTAM (136174910): cytotoxic and regulatory T-cell molecule [K16361]
GLDN (136171700): gliomedin [K16364]
IQGAP1 (136147140): (RefSeq) ras GTPase-activating-like protein IQGAP1 isoform X1 [K16848]
SLAMF6 (136161012): SLAM family member 6 [K16852]
ACTR2 (136164284): (RefSeq) actin-related protein 2 [K17260]
MBP (136166233): (RefSeq) myelin basic protein isoform X1 [K17269]
PRKCQ (136159124): novel protein kinase C theta type [K18052; EC 2.7.11.13]
NPHS2 (136168535): (RefSeq) podocin [K18268]
ACTR3 (136165262): (RefSeq) actin-related protein 3 [K18584]
ACTR3B (136170910): (RefSeq) actin-related protein 3B isoform X1 [K18584]
PMP22 (136149733): peripheral myelin protein 22 [K19289]
PRKCB (136157384): classical protein kinase C beta type [K19662; EC 2.7.11.13]
PRKCG (136158932): classical protein kinase C gamma type [K19663; EC 2.7.11.13]
MTSS1 (136145214): metastasis suppressor protein 1 [K20128]
MTSS2 (136160823): metastasis suppressor protein 1 [K20128]
DOK2 (136176415): docking protein 2 [K20234]
GRIP2 (136166938): glutamate receptor-interacting protein [K20251]
GRIP1 (136167579): glutamate receptor-interacting protein [K20251]
CASKIN2 (136150244): CASK-interacting protein [K21952]
CASKIN1 (136158444): CASK-interacting protein [K21952]
WASL (136170474): neural Wiskott-Aldrich syndrome protein [K23612]
SPTBN2 (136169778): spectrin beta, non-erythrocytic 2 [K23932]
EPB41L1 (136159556): band 4.1-like protein 1/2/3 [K23961]
EPB41L2 (136164185): band 4.1-like protein 1/2/3 [K23961]
EPB41L3 (136166393): band 4.1-like protein 1/2/3 [K23961]
MPP3 (136149210): MAGUK p55 subfamily member 3 [K24049]
NPHS1 (136161183): nephrin [K24496]
136144904: myelin P2 protein [K24977]
SLITRK1 (136144332): SLIT and NTRK-like protein 1 [K25832]
SLITRK2 (136153578): SLIT and NTRK-like protein 2 [K25833]
SLITRK3 (136173356): SLIT and NTRK-like protein 3 [K25834]
SLITRK5 (136144250): SLIT and NTRK-like protein 5 [K25836]
SLITRK6 (136144276): SLIT and NTRK-like protein 6 [K25837]
136147278: liprin-alpha [K26226]
PPFIA3 (136161532): liprin-alpha [K26226]
PPFIA2 (136167903): liprin-alpha [K26226]
PPFIA1 (136169834): liprin-alpha [K26226]
PPFIA4 (136169918): liprin-alpha [K26226]
JAML (136175187): junctional adhesion molecule-like [K28137]
PALS2 (136170638): MAGUK p55 subfamily member 6 [K28619]
